Regulon: Glyma.12G063800 targets (part 6 of 6)
Species: Glycine max
Database: PlantRegMap
Method: promoter scan with the factor's binding motif, no further support

Genes with the motif in their promoter, continued:
Glyma.17G154600, Glyma.17G155000, Glyma.17G155200, Glyma.17G155800, Glyma.17G156700, Glyma.17G158400, Glyma.17G159300, Glyma.17G160200, Glyma.17G160300, Glyma.17G160600, Glyma.17G161100, Glyma.17G161500, Glyma.17G161700, Glyma.17G161800, Glyma.17G162400, Glyma.17G162500, Glyma.17G162600, Glyma.17G163700, Glyma.17G163800, Glyma.17G164100, Glyma.17G165000, Glyma.17G166100, Glyma.17G166400, Glyma.17G168900, Glyma.17G169700,
Glyma.17G170300, Glyma.17G171600, Glyma.17G172100, Glyma.17G172200, Glyma.17G173500, Glyma.17G173700, Glyma.17G174600, Glyma.17G174900, Glyma.17G175900, Glyma.17G176500, Glyma.17G176600, Glyma.17G176700, Glyma.17G177700, Glyma.17G178600, Glyma.17G179300, Glyma.17G179500, Glyma.17G180100, Glyma.17G180800, Glyma.17G181400, Glyma.17G181900, Glyma.17G182300, Glyma.17G183200, Glyma.17G183400, Glyma.17G183700, Glyma.17G184000,
Glyma.17G185000, Glyma.17G187000, Glyma.17G187200, Glyma.17G187600, Glyma.17G188300, Glyma.17G188500, Glyma.17G191000, Glyma.17G191300, Glyma.17G193300, Glyma.17G196000, Glyma.17G197300, Glyma.17G197700, Glyma.17G197800, Glyma.17G198800, Glyma.17G198900, Glyma.17G199200, Glyma.17G200800, Glyma.17G201300, Glyma.17G201400, Glyma.17G201600, Glyma.17G201900, Glyma.17G202300, Glyma.17G202800, Glyma.17G203800, Glyma.17G205100,
Glyma.17G205300, Glyma.17G205600, Glyma.17G205700, Glyma.17G207600, Glyma.17G207700, Glyma.17G207900, Glyma.17G208000, Glyma.17G208100, Glyma.17G208200, Glyma.17G208300, Glyma.17G208500, Glyma.17G209300, Glyma.17G209700, Glyma.17G211000, Glyma.17G211100, Glyma.17G211300, Glyma.17G212600, Glyma.17G213800, Glyma.17G215900, Glyma.17G218100, Glyma.17G218300, Glyma.17G218400, Glyma.17G218700, Glyma.17G220700, Glyma.17G222100,
Glyma.17G223000, Glyma.17G223500, Glyma.17G223600, Glyma.17G224700, Glyma.17G225200, Glyma.17G226500, Glyma.17G226800, Glyma.17G227600, Glyma.17G227700, Glyma.17G228100, Glyma.17G228800, Glyma.17G229100, Glyma.17G229900, Glyma.17G230100, Glyma.17G230400, Glyma.17G230500, Glyma.17G231500, Glyma.17G231600, Glyma.17G231700, Glyma.17G232500, Glyma.17G232700, Glyma.17G233000, Glyma.17G233200, Glyma.17G233600, Glyma.17G234000,
Glyma.17G234200, Glyma.17G234500, Glyma.17G235400, Glyma.17G235700, Glyma.17G236300, Glyma.17G236800, Glyma.17G237200, Glyma.17G237700, Glyma.17G238500, Glyma.17G238600, Glyma.17G239200, Glyma.17G239400, Glyma.17G239600, Glyma.17G239700, Glyma.17G239900, Glyma.17G240000, Glyma.17G240100, Glyma.17G240800, Glyma.17G241300, Glyma.17G241800, Glyma.17G243600, Glyma.17G243700, Glyma.17G245600, Glyma.17G245800, Glyma.17G246100,
Glyma.17G246500, Glyma.17G247200, Glyma.17G247400, Glyma.17G247500, Glyma.17G247600, Glyma.17G248600, Glyma.17G249100, Glyma.17G249200, Glyma.17G249600, Glyma.17G249700, Glyma.17G250100, Glyma.17G250800, Glyma.17G251000, Glyma.17G252300, Glyma.17G252400, Glyma.17G252700, Glyma.17G253200, Glyma.17G254400, Glyma.17G254600, Glyma.17G254700, Glyma.17G255000, Glyma.17G255500, Glyma.17G256500, Glyma.17G256600, Glyma.17G256700,
Glyma.17G257000, Glyma.17G257900, Glyma.17G258500, Glyma.17G259100, Glyma.17G259700, Glyma.17G260900, Glyma.17G262300, Glyma.17G262500, Glyma.17G262600, Glyma.18G000500, Glyma.18G002200, Glyma.18G002400, Glyma.18G002500, Glyma.18G002700, Glyma.18G003600, Glyma.18G003900, Glyma.18G005700, Glyma.18G005900, Glyma.18G006400, Glyma.18G006700, Glyma.18G007200, Glyma.18G007700, Glyma.18G009600, Glyma.18G010000, Glyma.18G010100,
Glyma.18G010400, Glyma.18G010800, Glyma.18G010900, Glyma.18G011000, Glyma.18G011300, Glyma.18G011600, Glyma.18G012100, Glyma.18G012600, Glyma.18G012800, Glyma.18G013500, Glyma.18G013700, Glyma.18G014000, Glyma.18G014200, Glyma.18G014300, Glyma.18G014400, Glyma.18G015100, Glyma.18G015500, Glyma.18G016000, Glyma.18G016400, Glyma.18G017100, Glyma.18G017200, Glyma.18G017900, Glyma.18G018400, Glyma.18G019500, Glyma.18G019900,
Glyma.18G020000, Glyma.18G021000, Glyma.18G021700, Glyma.18G021800, Glyma.18G021900, Glyma.18G023500, Glyma.18G024300, Glyma.18G024400, Glyma.18G024700, Glyma.18G025200, Glyma.18G025700, Glyma.18G026000, Glyma.18G026200, Glyma.18G026600, Glyma.18G026900, Glyma.18G028300, Glyma.18G028500, Glyma.18G029800, Glyma.18G030300, Glyma.18G030900, Glyma.18G031400, Glyma.18G032000, Glyma.18G033600, Glyma.18G034100, Glyma.18G035500,
Glyma.18G035600, Glyma.18G035900, Glyma.18G036100, Glyma.18G036300, Glyma.18G036500, Glyma.18G036600, Glyma.18G037200, Glyma.18G038900, Glyma.18G039000, Glyma.18G039300, Glyma.18G039900, Glyma.18G040100, Glyma.18G040300, Glyma.18G040900, Glyma.18G041200, Glyma.18G041400, Glyma.18G041500, Glyma.18G043400, Glyma.18G044300, Glyma.18G045200, Glyma.18G045400, Glyma.18G048000, Glyma.18G048100, Glyma.18G048200, Glyma.18G048500,
Glyma.18G048900, Glyma.18G049200, Glyma.18G050500, Glyma.18G050700, Glyma.18G050800, Glyma.18G051100, Glyma.18G052500, Glyma.18G053100, Glyma.18G053400, Glyma.18G054200, Glyma.18G054600, Glyma.18G054700, Glyma.18G055000, Glyma.18G057200, Glyma.18G057700, Glyma.18G057800, Glyma.18G058300, Glyma.18G059600, Glyma.18G060900, Glyma.18G062700, Glyma.18G063100, Glyma.18G063900, Glyma.18G064500, Glyma.18G067200, Glyma.18G067400,
Glyma.18G067700, Glyma.18G068100, Glyma.18G069100, Glyma.18G069600, Glyma.18G070000, Glyma.18G070400, Glyma.18G071000, Glyma.18G071200, Glyma.18G071500, Glyma.18G071700, Glyma.18G074600, Glyma.18G074700, Glyma.18G075100, Glyma.18G076500, Glyma.18G078100, Glyma.18G078700, Glyma.18G078900, Glyma.18G079400, Glyma.18G080900, Glyma.18G081200, Glyma.18G081700, Glyma.18G083100, Glyma.18G083300, Glyma.18G083900, Glyma.18G084900,
Glyma.18G086000, Glyma.18G087200, Glyma.18G087500, Glyma.18G088100, Glyma.18G088200, Glyma.18G089400, Glyma.18G090500, Glyma.18G090700, Glyma.18G090800, Glyma.18G091200, Glyma.18G091500, Glyma.18G091900, Glyma.18G092300, Glyma.18G092500, Glyma.18G092700, Glyma.18G093300, Glyma.18G094400, Glyma.18G095200, Glyma.18G095900, Glyma.18G096100, Glyma.18G096700, Glyma.18G097300, Glyma.18G098900, Glyma.18G100200, Glyma.18G100300,
Glyma.18G101000, Glyma.18G101600, Glyma.18G102400, Glyma.18G103400, Glyma.18G104000, Glyma.18G104600, Glyma.18G105200, Glyma.18G106200, Glyma.18G106300, Glyma.18G106400, Glyma.18G107100, Glyma.18G107300, Glyma.18G107900, Glyma.18G108800, Glyma.18G110900, Glyma.18G111400, Glyma.18G111600, Glyma.18G111900, Glyma.18G112400, Glyma.18G113800, Glyma.18G116000, Glyma.18G116400, Glyma.18G116500, Glyma.18G116600, Glyma.18G116800,
Glyma.18G117000, Glyma.18G118700, Glyma.18G119000, Glyma.18G119600, Glyma.18G119700, Glyma.18G120300, Glyma.18G121200, Glyma.18G121600, Glyma.18G121700, Glyma.18G121800, Glyma.18G121900, Glyma.18G122700, Glyma.18G122900, Glyma.18G123000, Glyma.18G123800, Glyma.18G124400, Glyma.18G125000, Glyma.18G125100, Glyma.18G125500, Glyma.18G126000, Glyma.18G126500, Glyma.18G127100, Glyma.18G127200, Glyma.18G127800, Glyma.18G129700,
Glyma.18G130200, Glyma.18G130300, Glyma.18G130500, Glyma.18G131900, Glyma.18G132800, Glyma.18G133500, Glyma.18G134200, Glyma.18G134600, Glyma.18G134700, Glyma.18G135600, Glyma.18G136900, Glyma.18G137900, Glyma.18G138200, Glyma.18G139000, Glyma.18G140300, Glyma.18G140500, Glyma.18G140600, Glyma.18G141400, Glyma.18G143300, Glyma.18G144500, Glyma.18G145300, Glyma.18G146300, Glyma.18G146500, Glyma.18G147000, Glyma.18G147600,
Glyma.18G147800, Glyma.18G148000, Glyma.18G148100, Glyma.18G148700, Glyma.18G149300, Glyma.18G151400, Glyma.18G152300, Glyma.18G152400, Glyma.18G152500, Glyma.18G153000, Glyma.18G154800, Glyma.18G155200, Glyma.18G156500, Glyma.18G157700, Glyma.18G159100, Glyma.18G159500, Glyma.18G160600, Glyma.18G160800, Glyma.18G161100, Glyma.18G161200, Glyma.18G161400, Glyma.18G161500, Glyma.18G161900, Glyma.18G162200, Glyma.18G162400,
Glyma.18G162500, Glyma.18G162600, Glyma.18G162700, Glyma.18G162900, Glyma.18G163100, Glyma.18G163200, Glyma.18G164200, Glyma.18G164300, Glyma.18G164500, Glyma.18G164800, Glyma.18G165700, Glyma.18G166700, Glyma.18G166800, Glyma.18G167200, Glyma.18G167300, Glyma.18G167700, Glyma.18G167800, Glyma.18G168300, Glyma.18G168400, Glyma.18G168800, Glyma.18G170700, Glyma.18G171000, Glyma.18G171300, Glyma.18G171700, Glyma.18G173200,
Glyma.18G173300, Glyma.18G173500, Glyma.18G174200, Glyma.18G174700, Glyma.18G176200, Glyma.18G176300, Glyma.18G177400, Glyma.18G178200, Glyma.18G178400, Glyma.18G178600, Glyma.18G178700, Glyma.18G178900, Glyma.18G179200, Glyma.18G179600, Glyma.18G180400, Glyma.18G180500, Glyma.18G181700, Glyma.18G182500, Glyma.18G183100, Glyma.18G183900, Glyma.18G184100, Glyma.18G184600, Glyma.18G184700, Glyma.18G185200, Glyma.18G185400,
Glyma.18G185700, Glyma.18G186200, Glyma.18G186800, Glyma.18G187600, Glyma.18G188700, Glyma.18G189300, Glyma.18G189400, Glyma.18G189700, Glyma.18G190500, Glyma.18G190600, Glyma.18G191900, Glyma.18G194000, Glyma.18G194300, Glyma.18G194400, Glyma.18G194600, Glyma.18G196300, Glyma.18G197100, Glyma.18G197800, Glyma.18G199600, Glyma.18G199800, Glyma.18G200100, Glyma.18G200300, Glyma.18G200400, Glyma.18G200500, Glyma.18G201300,
Glyma.18G202200, Glyma.18G203600, Glyma.18G203700, Glyma.18G204200, Glyma.18G204800, Glyma.18G205600, Glyma.18G205800, Glyma.18G208100, Glyma.18G208300, Glyma.18G208400, Glyma.18G208700, Glyma.18G209100, Glyma.18G209800, Glyma.18G209900, Glyma.18G210100, Glyma.18G211500, Glyma.18G211900, Glyma.18G212500, Glyma.18G213000, Glyma.18G213500, Glyma.18G213600, Glyma.18G214000, Glyma.18G215700, Glyma.18G215900, Glyma.18G216400,
Glyma.18G216800, Glyma.18G217500, Glyma.18G217700, Glyma.18G217800, Glyma.18G218000, Glyma.18G218400, Glyma.18G218900, Glyma.18G219100, Glyma.18G219600, Glyma.18G219700, Glyma.18G220300, Glyma.18G221000, Glyma.18G221200, Glyma.18G222700, Glyma.18G222900, Glyma.18G223100, Glyma.18G223800, Glyma.18G224200, Glyma.18G224700, Glyma.18G225800, Glyma.18G226100, Glyma.18G226600, Glyma.18G227900, Glyma.18G228500, Glyma.18G228800,
Glyma.18G229300, Glyma.18G230000, Glyma.18G230500, Glyma.18G231300, Glyma.18G231900, Glyma.18G232000, Glyma.18G232300, Glyma.18G232400, Glyma.18G232500, Glyma.18G232600, Glyma.18G233600, Glyma.18G233700, Glyma.18G234100, Glyma.18G234200, Glyma.18G234300, Glyma.18G234700, Glyma.18G235300, Glyma.18G235500, Glyma.18G236000, Glyma.18G236400, Glyma.18G236500, Glyma.18G236800, Glyma.18G237800, Glyma.18G238000, Glyma.18G238900,
Glyma.18G239200, Glyma.18G239300, Glyma.18G239900, Glyma.18G240100, Glyma.18G241100, Glyma.18G241200, Glyma.18G241300, Glyma.18G241500, Glyma.18G242500, Glyma.18G243000, Glyma.18G243100, Glyma.18G243200, Glyma.18G243300, Glyma.18G243500, Glyma.18G244200, Glyma.18G245400, Glyma.18G245700, Glyma.18G246500, Glyma.18G247400, Glyma.18G248400, Glyma.18G248600, Glyma.18G249400, Glyma.18G251300, Glyma.18G253400, Glyma.18G255000,
Glyma.18G256200, Glyma.18G256300, Glyma.18G257100, Glyma.18G258400, Glyma.18G260100, Glyma.18G260200, Glyma.18G260500, Glyma.18G261100, Glyma.18G262700, Glyma.18G263100, Glyma.18G263400, Glyma.18G263600, Glyma.18G263900, Glyma.18G264100, Glyma.18G264700, Glyma.18G264800, Glyma.18G265100, Glyma.18G266200, Glyma.18G266800, Glyma.18G267000, Glyma.18G267200, Glyma.18G267300, Glyma.18G267600, Glyma.18G267800, Glyma.18G267900,
Glyma.18G268200, Glyma.18G268500, Glyma.18G268800, Glyma.18G268900, Glyma.18G269900, Glyma.18G272000, Glyma.18G273000, Glyma.18G273100, Glyma.18G273200, Glyma.18G275000, Glyma.18G275400, Glyma.18G275500, Glyma.18G276000, Glyma.18G276400, Glyma.18G276500, Glyma.18G276600, Glyma.18G277100, Glyma.18G278200, Glyma.18G281100, Glyma.18G281400, Glyma.18G281700, Glyma.18G282200, Glyma.18G283200, Glyma.18G283600, Glyma.18G284200,
Glyma.18G285200, Glyma.18G286200, Glyma.18G288000, Glyma.18G288100, Glyma.18G288500, Glyma.18G290800, Glyma.18G291100, Glyma.18G291200, Glyma.18G291700, Glyma.18G292300, Glyma.18G292400, Glyma.18G292800, Glyma.18G293600, Glyma.18G294300, Glyma.18G295000, Glyma.18G295500, Glyma.18G295600, Glyma.18G295900, Glyma.18G296200, Glyma.18G296700, Glyma.18G297000, Glyma.18G298300, Glyma.18G298800, Glyma.18G299400, Glyma.18G299800,
Glyma.18G300700, Glyma.18G300900, Glyma.18G301000, Glyma.18G301500, Glyma.18G302000, Glyma.18G302300, Glyma.19G000300, Glyma.19G000400, Glyma.19G000800, Glyma.19G001000, Glyma.19G002000, Glyma.19G002800, Glyma.19G003100, Glyma.19G003200, Glyma.19G003900, Glyma.19G004100, Glyma.19G005300, Glyma.19G006300, Glyma.19G006400, Glyma.19G006700, Glyma.19G007500, Glyma.19G009000, Glyma.19G009700, Glyma.19G009900, Glyma.19G010200,
Glyma.19G011100, Glyma.19G011300, Glyma.19G011400, Glyma.19G011700, Glyma.19G011800, Glyma.19G012900, Glyma.19G013200, Glyma.19G013800, Glyma.19G014000, Glyma.19G015000, Glyma.19G016100, Glyma.19G016300, Glyma.19G016400, Glyma.19G016600, Glyma.19G017100, Glyma.19G017300, Glyma.19G017700, Glyma.19G018400, Glyma.19G019400, Glyma.19G020100, Glyma.19G021500, Glyma.19G024000, Glyma.19G025100, Glyma.19G025200, Glyma.19G025400,
Glyma.19G025500, Glyma.19G025800, Glyma.19G026400, Glyma.19G027200, Glyma.19G028500, Glyma.19G028900, Glyma.19G029500, Glyma.19G029600, Glyma.19G029800, Glyma.19G030700, Glyma.19G030900, Glyma.19G031000, Glyma.19G032000, Glyma.19G032200, Glyma.19G032500, Glyma.19G033300, Glyma.19G034500, Glyma.19G035200, Glyma.19G035600, Glyma.19G036400, Glyma.19G036800, Glyma.19G037000, Glyma.19G037400, Glyma.19G038300, Glyma.19G038400,
Glyma.19G039500, Glyma.19G040100, Glyma.19G040400, Glyma.19G041200, Glyma.19G041300, Glyma.19G041700, Glyma.19G041800, Glyma.19G041900, Glyma.19G042500, Glyma.19G042700, Glyma.19G043100, Glyma.19G043200, Glyma.19G043600, Glyma.19G043700, Glyma.19G044900, Glyma.19G045300, Glyma.19G045400, Glyma.19G045500, Glyma.19G046100, Glyma.19G046400, Glyma.19G046500, Glyma.19G046800, Glyma.19G047400, Glyma.19G047500, Glyma.19G048700,
Glyma.19G048800, Glyma.19G049100, Glyma.19G049500, Glyma.19G049900, Glyma.19G050400, Glyma.19G051400, Glyma.19G052300, Glyma.19G053500, Glyma.19G053900, Glyma.19G055000, Glyma.19G055200, Glyma.19G055600, Glyma.19G057900, Glyma.19G058100, Glyma.19G058400, Glyma.19G058700, Glyma.19G061200, Glyma.19G062000, Glyma.19G062300, Glyma.19G062700, Glyma.19G062900, Glyma.19G063100, Glyma.19G065200, Glyma.19G066100, Glyma.19G066200,
Glyma.19G066300, Glyma.19G067200, Glyma.19G067500, Glyma.19G067800, Glyma.19G069300, Glyma.19G069800, Glyma.19G070000, Glyma.19G070800, Glyma.19G070900, Glyma.19G071600, Glyma.19G072300, Glyma.19G072800, Glyma.19G074800, Glyma.19G074900, Glyma.19G075100, Glyma.19G075300, Glyma.19G075400, Glyma.19G076700, Glyma.19G077600, Glyma.19G078000, Glyma.19G078800, Glyma.19G078900, Glyma.19G079000, Glyma.19G079400, Glyma.19G080300,
Glyma.19G080700, Glyma.19G080800, Glyma.19G081900, Glyma.19G082000, Glyma.19G082500, Glyma.19G082900, Glyma.19G083300, Glyma.19G083700, Glyma.19G084800, Glyma.19G085900, Glyma.19G087100, Glyma.19G087600, Glyma.19G088400, Glyma.19G090200, Glyma.19G090500, Glyma.19G091000, Glyma.19G091500, Glyma.19G091700, Glyma.19G092800, Glyma.19G093100, Glyma.19G093900, Glyma.19G094000, Glyma.19G095400, Glyma.19G095900, Glyma.19G096500,
Glyma.19G096900, Glyma.19G097100, Glyma.19G097200, Glyma.19G098500, Glyma.19G098700, Glyma.19G098800, Glyma.19G099600, Glyma.19G100000, Glyma.19G101700, Glyma.19G103700, Glyma.19G104100, Glyma.19G104800, Glyma.19G105400, Glyma.19G105500, Glyma.19G105600, Glyma.19G106000, Glyma.19G106200, Glyma.19G106500, Glyma.19G107600, Glyma.19G108800, Glyma.19G109100, Glyma.19G109400, Glyma.19G110200, Glyma.19G110700, Glyma.19G111400,
Glyma.19G112800, Glyma.19G114100, Glyma.19G114500, Glyma.19G114600, Glyma.19G115100, Glyma.19G115300, Glyma.19G115700, Glyma.19G116900, Glyma.19G117100, Glyma.19G118500, Glyma.19G118900, Glyma.19G119300, Glyma.19G119900, Glyma.19G120300, Glyma.19G121600, Glyma.19G121900, Glyma.19G122300, Glyma.19G122500, Glyma.19G122800, Glyma.19G123900, Glyma.19G124100, Glyma.19G124200, Glyma.19G124300, Glyma.19G124900, Glyma.19G125000,
Glyma.19G125100, Glyma.19G125300, Glyma.19G125700, Glyma.19G125900, Glyma.19G127700, Glyma.19G128200, Glyma.19G128800, Glyma.19G129200, Glyma.19G129500, Glyma.19G130100, Glyma.19G130700, Glyma.19G131400, Glyma.19G132200, Glyma.19G132500, Glyma.19G133000, Glyma.19G134500, Glyma.19G134800, Glyma.19G135200, Glyma.19G135300, Glyma.19G135400, Glyma.19G136500, Glyma.19G137300, Glyma.19G137600, Glyma.19G138700, Glyma.19G141000,
Glyma.19G141100, Glyma.19G142400, Glyma.19G142500, Glyma.19G143300, Glyma.19G145400, Glyma.19G145500, Glyma.19G145600, Glyma.19G145700, Glyma.19G146000, Glyma.19G146200, Glyma.19G146700, Glyma.19G147200, Glyma.19G147500, Glyma.19G148700, Glyma.19G149500, Glyma.19G150000, Glyma.19G150200, Glyma.19G150700, Glyma.19G151900, Glyma.19G152000, Glyma.19G153100, Glyma.19G153300, Glyma.19G154100, Glyma.19G154500, Glyma.19G154700,
Glyma.19G154800, Glyma.19G155100, Glyma.19G156000, Glyma.19G156100, Glyma.19G157000, Glyma.19G158900, Glyma.19G159100, Glyma.19G161200, Glyma.19G161800, Glyma.19G162000, Glyma.19G162100, Glyma.19G164700, Glyma.19G166200, Glyma.19G166500, Glyma.19G166700, Glyma.19G166900, Glyma.19G167300, Glyma.19G167600, Glyma.19G167900, Glyma.19G169100, Glyma.19G169200, Glyma.19G169600, Glyma.19G170300, Glyma.19G170400, Glyma.19G170500,
Glyma.19G170800, Glyma.19G170900, Glyma.19G172200, Glyma.19G173600, Glyma.19G174700, Glyma.19G175800, Glyma.19G175900, Glyma.19G177500, Glyma.19G178500, Glyma.19G179000, Glyma.19G179300, Glyma.19G179900, Glyma.19G180900, Glyma.19G181000, Glyma.19G182600, Glyma.19G182700, Glyma.19G182800, Glyma.19G183400, Glyma.19G183900, Glyma.19G185200, Glyma.19G186300, Glyma.19G186600, Glyma.19G187200, Glyma.19G188100, Glyma.19G188300,
Glyma.19G188700, Glyma.19G189000, Glyma.19G190000, Glyma.19G190300, Glyma.19G190400, Glyma.19G191100, Glyma.19G191300, Glyma.19G191400, Glyma.19G192100, Glyma.19G193400, Glyma.19G193700, Glyma.19G193800, Glyma.19G194300, Glyma.19G194600, Glyma.19G194900, Glyma.19G195100, Glyma.19G195400, Glyma.19G195800, Glyma.19G195900, Glyma.19G196100, Glyma.19G196200, Glyma.19G197200, Glyma.19G197500, Glyma.19G198200, Glyma.19G199400,
Glyma.19G199500, Glyma.19G199600, Glyma.19G202500, Glyma.19G202800, Glyma.19G202900, Glyma.19G203400, Glyma.19G203800, Glyma.19G203900, Glyma.19G204400, Glyma.19G204500, Glyma.19G204800, Glyma.19G205300, Glyma.19G205400, Glyma.19G205800, Glyma.19G206200, Glyma.19G207200, Glyma.19G207500, Glyma.19G207700, Glyma.19G207900, Glyma.19G208600, Glyma.19G209300, Glyma.19G209500, Glyma.19G209700, Glyma.19G209900, Glyma.19G210100,
Glyma.19G210200, Glyma.19G211300, Glyma.19G211900, Glyma.19G212500, Glyma.19G212600, Glyma.19G212700, Glyma.19G212900, Glyma.19G213600, Glyma.19G213700, Glyma.19G214000, Glyma.19G214900, Glyma.19G215000, Glyma.19G215100, Glyma.19G215400, Glyma.19G215700, Glyma.19G215900, Glyma.19G216000, Glyma.19G216500, Glyma.19G217400, Glyma.19G217500, Glyma.19G217700, Glyma.19G218700, Glyma.19G220100, Glyma.19G220200, Glyma.19G221400,
Glyma.19G222100, Glyma.19G224300, Glyma.19G224500, Glyma.19G224600, Glyma.19G224700, Glyma.19G225000, Glyma.19G225900, Glyma.19G226000, Glyma.19G226600, Glyma.19G227100, Glyma.19G228000, Glyma.19G228100, Glyma.19G228300, Glyma.19G228400, Glyma.19G228600, Glyma.19G230000, Glyma.19G230400, Glyma.19G230600, Glyma.19G233800, Glyma.19G234300, Glyma.19G235200, Glyma.19G235600, Glyma.19G235800, Glyma.19G236400, Glyma.19G238100,
Glyma.19G239000, Glyma.19G239600, Glyma.19G239900, Glyma.19G240100, Glyma.19G240300, Glyma.19G240600, Glyma.19G241000, Glyma.19G241300, Glyma.19G242200, Glyma.19G242400, Glyma.19G243100, Glyma.19G243200, Glyma.19G244300, Glyma.19G244800, Glyma.19G244900, Glyma.19G246000, Glyma.19G246500, Glyma.19G247000, Glyma.19G247800, Glyma.19G248000, Glyma.19G248400, Glyma.19G249000, Glyma.19G249300, Glyma.19G249700, Glyma.19G249800,
Glyma.19G249900, Glyma.19G250400, Glyma.19G250500, Glyma.19G250700, Glyma.19G250800, Glyma.19G251000, Glyma.19G251300, Glyma.19G252300, Glyma.19G252500, Glyma.19G252700, Glyma.19G253700, Glyma.19G254200, Glyma.19G254900, Glyma.19G256600, Glyma.19G256700, Glyma.19G257100, Glyma.19G257200, Glyma.19G258200, Glyma.19G258900, Glyma.19G259300, Glyma.19G260100, Glyma.19G260200, Glyma.19G260500, Glyma.19G260900, Glyma.19G261200,
Glyma.19G261300, Glyma.19G262200, Glyma.19G263100, Glyma.19G263300, Glyma.19G263600, Glyma.19G263900, Glyma.19G264000, Glyma.20G000500, Glyma.20G001200, Glyma.20G001500, Glyma.20G002500, Glyma.20G003600, Glyma.20G003800, Glyma.20G004500, Glyma.20G005000, Glyma.20G005200, Glyma.20G005400, Glyma.20G005500, Glyma.20G005900, Glyma.20G006100, Glyma.20G007100, Glyma.20G007400, Glyma.20G007800, Glyma.20G007900, Glyma.20G008200,
Glyma.20G009100, Glyma.20G009500, Glyma.20G010800, Glyma.20G011200, Glyma.20G012300, Glyma.20G012900, Glyma.20G013000, Glyma.20G014200, Glyma.20G014300, Glyma.20G015300, Glyma.20G016000, Glyma.20G017200, Glyma.20G017300, Glyma.20G017400, Glyma.20G018400, Glyma.20G019300, Glyma.20G019800, Glyma.20G021200, Glyma.20G021300, Glyma.20G021500, Glyma.20G021900, Glyma.20G022200, Glyma.20G022600, Glyma.20G023400, Glyma.20G023500,
Glyma.20G023800, Glyma.20G024100, Glyma.20G024800, Glyma.20G025100, Glyma.20G025200, Glyma.20G025600, Glyma.20G025800, Glyma.20G025900, Glyma.20G026000, Glyma.20G027100, Glyma.20G027300, Glyma.20G027400, Glyma.20G027800, Glyma.20G028100, Glyma.20G030100, Glyma.20G031100, Glyma.20G034000, Glyma.20G034600, Glyma.20G035200, Glyma.20G035400, Glyma.20G035700, Glyma.20G035800, Glyma.20G036900, Glyma.20G038900, Glyma.20G039000,
Glyma.20G039100, Glyma.20G039300, Glyma.20G040100, Glyma.20G040700, Glyma.20G041500, Glyma.20G042800, Glyma.20G043300, Glyma.20G044200, Glyma.20G044800, Glyma.20G044900, Glyma.20G045100, Glyma.20G046700, Glyma.20G047200, Glyma.20G047500, Glyma.20G047700, Glyma.20G047900, Glyma.20G048500, Glyma.20G050900, Glyma.20G051700, Glyma.20G053900, Glyma.20G054200, Glyma.20G054900, Glyma.20G055000, Glyma.20G055100, Glyma.20G055400,
Glyma.20G055700, Glyma.20G056900, Glyma.20G057200, Glyma.20G059100, Glyma.20G064600, Glyma.20G065100, Glyma.20G065400, Glyma.20G066300, Glyma.20G066500, Glyma.20G066600, Glyma.20G066800, Glyma.20G066900, Glyma.20G067600, Glyma.20G068200, Glyma.20G068500, Glyma.20G068900, Glyma.20G070800, Glyma.20G071900, Glyma.20G072700, Glyma.20G073000, Glyma.20G073400, Glyma.20G074600, Glyma.20G074700, Glyma.20G074800, Glyma.20G075000,
Glyma.20G075200, Glyma.20G076200, Glyma.20G076600, Glyma.20G077000, Glyma.20G077400, Glyma.20G078000, Glyma.20G078500, Glyma.20G080400, Glyma.20G080500, Glyma.20G081600, Glyma.20G082300, Glyma.20G082500, Glyma.20G082600, Glyma.20G082700, Glyma.20G083000, Glyma.20G084100, Glyma.20G085600, Glyma.20G086400, Glyma.20G087000, Glyma.20G087900, Glyma.20G089700, Glyma.20G089800, Glyma.20G090500, Glyma.20G090800, Glyma.20G093000,
Glyma.20G093500, Glyma.20G094100, Glyma.20G095300, Glyma.20G095800, Glyma.20G096100, Glyma.20G096900, Glyma.20G097100, Glyma.20G097700, Glyma.20G099000, Glyma.20G100300, Glyma.20G100900, Glyma.20G101200, Glyma.20G102300, Glyma.20G103300, Glyma.20G103400, Glyma.20G105400, Glyma.20G106400, Glyma.20G106800, Glyma.20G108000, Glyma.20G108100, Glyma.20G108200, Glyma.20G108900, Glyma.20G109600, Glyma.20G110900, Glyma.20G111000,
Glyma.20G111300, Glyma.20G111700, Glyma.20G112900, Glyma.20G113300, Glyma.20G114000, Glyma.20G114600, Glyma.20G115200, Glyma.20G115300, Glyma.20G116200, Glyma.20G116500, Glyma.20G116600, Glyma.20G116900, Glyma.20G117400, Glyma.20G117700, Glyma.20G118000, Glyma.20G118300, Glyma.20G118800, Glyma.20G118900, Glyma.20G119300, Glyma.20G120400, Glyma.20G120700, Glyma.20G121000, Glyma.20G122100, Glyma.20G122500, Glyma.20G122800,
Glyma.20G123500, Glyma.20G123900, Glyma.20G124100, Glyma.20G124200, Glyma.20G124500, Glyma.20G124800, Glyma.20G125200, Glyma.20G126000, Glyma.20G126500, Glyma.20G128100, Glyma.20G128600, Glyma.20G129100, Glyma.20G129400, Glyma.20G129700, Glyma.20G130200, Glyma.20G130300, Glyma.20G130400, Glyma.20G131400, Glyma.20G131500, Glyma.20G131900, Glyma.20G132100, Glyma.20G132400, Glyma.20G133500, Glyma.20G134100, Glyma.20G134800,
Glyma.20G135800, Glyma.20G137200, Glyma.20G137600, Glyma.20G138000, Glyma.20G138200, Glyma.20G138300, Glyma.20G138900, Glyma.20G139200, Glyma.20G139300, Glyma.20G140200, Glyma.20G140700, Glyma.20G141000, Glyma.20G141100, Glyma.20G141600, Glyma.20G142700, Glyma.20G142900, Glyma.20G143000, Glyma.20G143200, Glyma.20G143500, Glyma.20G143600, Glyma.20G144200, Glyma.20G144300, Glyma.20G144500, Glyma.20G144600, Glyma.20G146100,
Glyma.20G146600, Glyma.20G146900, Glyma.20G147300, Glyma.20G147500, Glyma.20G147700, Glyma.20G148900, Glyma.20G149000, Glyma.20G149200, Glyma.20G149700, Glyma.20G149800, Glyma.20G152100, Glyma.20G152200, Glyma.20G152300, Glyma.20G152800, Glyma.20G153000, Glyma.20G153500, Glyma.20G153700, Glyma.20G154700, Glyma.20G156300, Glyma.20G156400, Glyma.20G158000, Glyma.20G158500, Glyma.20G159100, Glyma.20G159700, Glyma.20G161600,
Glyma.20G162000, Glyma.20G162400, Glyma.20G163000, Glyma.20G163600, Glyma.20G165500, Glyma.20G165700, Glyma.20G166400, Glyma.20G166600, Glyma.20G167300, Glyma.20G167500, Glyma.20G167600, Glyma.20G168300, Glyma.20G169500, Glyma.20G170000, Glyma.20G170200, Glyma.20G170300, Glyma.20G171100, Glyma.20G171200, Glyma.20G171800, Glyma.20G173200, Glyma.20G174700, Glyma.20G175300, Glyma.20G175700, Glyma.20G176000, Glyma.20G176200,
Glyma.20G176700, Glyma.20G177200, Glyma.20G177300, Glyma.20G177400, Glyma.20G177500, Glyma.20G177800, Glyma.20G178000, Glyma.20G178200, Glyma.20G178300, Glyma.20G178500, Glyma.20G179700, Glyma.20G179800, Glyma.20G180400, Glyma.20G181000, Glyma.20G181500, Glyma.20G182000, Glyma.20G182300, Glyma.20G182800, Glyma.20G184400, Glyma.20G185300, Glyma.20G185400, Glyma.20G186400, Glyma.20G186500, Glyma.20G186600, Glyma.20G186700,
Glyma.20G187300, Glyma.20G187900, Glyma.20G188000, Glyma.20G188100, Glyma.20G188200, Glyma.20G189300, Glyma.20G190100, Glyma.20G192100, Glyma.20G192500, Glyma.20G193100, Glyma.20G194200, Glyma.20G194900, Glyma.20G195500, Glyma.20G196500, Glyma.20G196600, Glyma.20G196800, Glyma.20G197700, Glyma.20G198500, Glyma.20G199000, Glyma.20G199900, Glyma.20G200000, Glyma.20G200300, Glyma.20G200400, Glyma.20G201000, Glyma.20G202200,
Glyma.20G205100, Glyma.20G205500, Glyma.20G206300, Glyma.20G206700, Glyma.20G207300, Glyma.20G207700, Glyma.20G207800, Glyma.20G209000, Glyma.20G209400, Glyma.20G209800, Glyma.20G210100, Glyma.20G211000, Glyma.20G211800, Glyma.20G212000, Glyma.20G212400, Glyma.20G212500, Glyma.20G212600, Glyma.20G213400, Glyma.20G213600, Glyma.20G214200, Glyma.20G214500, Glyma.20G215200, Glyma.20G215500, Glyma.20G216000, Glyma.20G216300,
Glyma.20G216400, Glyma.20G216500, Glyma.20G216700, Glyma.20G217800, Glyma.20G218000, Glyma.20G218300, Glyma.20G219100, Glyma.20G219700, Glyma.20G220100, Glyma.20G220300, Glyma.20G220400, Glyma.20G220700, Glyma.20G221200, Glyma.20G221800, Glyma.20G222300, Glyma.20G222400, Glyma.20G222800, Glyma.20G224500, Glyma.20G224800, Glyma.20G225000, Glyma.20G225100, Glyma.20G225500, Glyma.20G227200, Glyma.20G227600, Glyma.20G228000,
Glyma.20G228300, Glyma.20G229800, Glyma.20G230000, Glyma.20G230700, Glyma.20G232100, Glyma.20G232900, Glyma.20G234000, Glyma.20G236400, Glyma.20G236600, Glyma.20G237400, Glyma.20G237500, Glyma.20G238500, Glyma.20G238800, Glyma.20G238900, Glyma.20G239000, Glyma.20G239200, Glyma.20G239800, Glyma.20G241200, Glyma.20G241500, Glyma.20G241700, Glyma.20G243500, Glyma.20G243600, Glyma.20G244100, Glyma.20G244200, Glyma.20G244400,
Glyma.20G244500, Glyma.20G244800, Glyma.20G245800, Glyma.20G246500, Glyma.20G247000, Glyma.20G247100, Glyma.20G247200, Glyma.20G248100, Glyma.20G249500, Glyma.20G249700, Glyma.20G250000, Glyma.20G250200, Glyma.U000400, Glyma.U001400, Glyma.U001700, Glyma.U001900, Glyma.U002500, Glyma.U002800, Glyma.U002900, Glyma.U003500, Glyma.U004500, Glyma.U005500, Glyma.U006000, Glyma.U006800, Glyma.U008400,
Glyma.U008900, Glyma.U009200, Glyma.U010400, Glyma.U010500, Glyma.U011000, Glyma.U011400, Glyma.U011700, Glyma.U012100, Glyma.U012200, Glyma.U012700, Glyma.U012900, Glyma.U015400, Glyma.U016000, Glyma.U016100, Glyma.U017600, Glyma.U017700, Glyma.U018000, Glyma.U018100, Glyma.U019700, Glyma.U020800, Glyma.U020900, Glyma.U021000, Glyma.U024500, Glyma.U026100, Glyma.U026200,
Glyma.U027100, Glyma.U027600, Glyma.U027700, Glyma.U028000, Glyma.U028100, Glyma.U028300, Glyma.U029600, Glyma.U029700, Glyma.U031000, Glyma.U031400, Glyma.U032500, Glyma.U033200, Glyma.U033600, Glyma.U033700, Glyma.U033900, Glyma.U034500, Glyma.U035400, Glyma.U037000, Glyma.U037700, Glyma.U038300, Glyma.U039100, Glyma.U039800, Glyma.U040100, Glyma.U041000, Glyma.U041100,
Glyma.U042100, Glyma.U042300, Glyma.U042900, Glyma.U043500, Glyma.U044100
